L-cysteine biosynthesis in Gelidibacter sediminis

Class: Amino-acid biosynthesis. Proteins placed by automatic annotation (unreviewed entries).

Sub-pathway: L-cysteine from L-serine
Step 2 of 2: cysteine synthase (EC 2.5.1.47). Genes: BXY82_1299 (A0A4R7Q8F9)
  O-acetyl-L-serine + hydrogen sulfide = L-cysteine + acetate [RHEA:14829]
